MapMan bin: Coenzyme metabolism > FMN/FAD biosynthesis > lumazine synthase (RibE)
Species: Digitaria exilis
Database: MapMan bin assignment (PLAZA 5.0)
Identifier: 7.10.7
Parent bin: Coenzyme metabolism > FMN/FAD biosynthesis

Genes assigned to this bin (2):
- Dexi7A01G0011290
- Dexi7B01G0012090
